Organism: Glycine max
Source: MapMan bin assignment (PLAZA 5.0)

Genes assigned to this bin (3):
- LOC100788897 (exocyst complex component SEC10b)
- LOC100803516 (uncharacterized LOC100803516)
- LOC100820430 (exocyst complex component SEC10b)

MapMan bin: Vesicle trafficking > exocytic trafficking > Exocyst complex > component SEC10
Identifier: 22.5.1.6
Parent bin: Vesicle trafficking > exocytic trafficking > Exocyst complex
